Organism: Rhabdornis inornatus. Proteins placed by automatic annotation (unreviewed entries).

Sub-pathway: phosphatidylcholine from phosphocholine
Step 1 of 2: choline-phosphate cytidylyltransferase (EC 2.7.7.15). Genes: Pcyt1b (RHAINO_R07334, A0A7K9L043), Pcyt1a (RHAINO_R09271, A0A7K9LA39)
  phosphocholine + CTP + H(+) = CDP-choline + diphosphate [RHEA:18997]

Not placed at a step:
Member. Genes: Pemt (RHAINO_R14344, A0A7K9L0R8)
  1,2-di-(9Z-octadecenoyl)-sn-glycero-3-phosphoethanolamine + S-adenosyl-L-methionine = 1,2-di-(9Z-octadecenoyl)-sn-glycero-3-phospho-N-methylethanolamine + S-adenosyl-L-homocysteine + H(+) [RHEA:70619]
  1,2-di-(9Z,12Z,15Z-octadecatrienoyl)-sn-glycero-3-phospho-N-methylethanolamine + S-adenosyl-L-methionine = 1,2-di-(9Z,12Z,15Z-octadecatrienoyl)-sn-glycero-3-phospho-N,N-dimethylethanolamine + S-adenosyl-L-homocysteine + H(+) [RHEA:70755]
  1,2-di-(9Z,12Z,15Z-octadecatrienoyl)-sn-glycero-3-phosphoethanolamine + S-adenosyl-L-methionine = 1,2-di-(9Z,12Z,15Z-octadecatrienoyl)-sn-glycero-3-phospho-N-methylethanolamine + S-adenosyl-L-homocysteine + H(+) [RHEA:70751]
  1,2-di-(9Z,12Z-octadecadienoyl)-sn-glycero-3-phospho-N,N-dimethylethanolamine + S-adenosyl-L-methionine = 1,2-di-(9Z,12Z-octadecadienoyl)-sn-glycero-3-phosphocholine + S-adenosyl-L-homocysteine + H(+) [RHEA:70747]
  1,2-di-(9Z,12Z-octadecadienoyl)-sn-glycero-3-phospho-N-methylethanolamine + S-adenosyl-L-methionine = 1,2-di-(9Z,12Z-octadecadienoyl)-sn-glycero-3-phospho-N,N-dimethylethanolamine + S-adenosyl-L-homocysteine + H(+) [RHEA:70743]
  1,2-di-(9Z,12Z,15Z-octadecatrienoyl)-sn-glycero-3-phospho-N,N-dimethylethanolamine + S-adenosyl-L-methionine = 1,2-di-(9Z,12Z,15Z-octadecatrienoyl)-sn-glycero-3-phosphocholine + S-adenosyl-L-homocysteine + H(+) [RHEA:70759]
  1,2-di-(9Z,12Z-octadecadienoyl)-sn-glycero-3-phosphoethanolamine + S-adenosyl-L-methionine = 1,2-di-(9Z,12Z-octadecadienoyl)-sn-glycero-3-phospho-N-methylethanolamine + S-adenosyl-L-homocysteine + H(+) [RHEA:70739]
  1,2-di-(9Z-octadecenoyl)-sn-glycero-3-phospho-N,N-dimethylethanolamine + S-adenosyl-L-methionine = 1,2-di-(9Z-octadecenoyl)-sn-glycero-3-phosphocholine + S-adenosyl-L-homocysteine + H(+) [RHEA:70623]
  1,2-di-(9Z-octadecenoyl)-sn-glycero-3-phospho-N-methylethanolamine + S-adenosyl-L-methionine = 1,2-di-(9Z-octadecenoyl)-sn-glycero-3-phospho-N,N-dimethylethanolamine + S-adenosyl-L-homocysteine + H(+) [RHEA:46112]
  1-hexadecanoyl-2-(4Z,7Z,10Z,13Z,16Z,19Z-docosahexaenoyl)-sn-glycero-3-phospho-N-methylethanolamine + S-adenosyl-L-methionine = 1-hexadecanoyl-2-(4Z,7Z,10Z,13Z,16Z,19Z-docosahexaenoyl)-sn-glycero-3-phospho-N,N-dimethylethanolamine + S-adenosyl-L-homocysteine + H(+) [RHEA:70767]
  1-hexadecanoyl-2-(4Z,7Z,10Z,13Z,16Z,19Z-docosahexaenoyl)-sn-glycero-3-phospho-N,N-dimethylethanolamine + S-adenosyl-L-methionine = 1-hexadecanoyl-2-(4Z,7Z,10Z,13Z,16Z,19Z-docosahexaenoyl)-sn-glycero-3-phosphocholine + S-adenosyl-L-homocysteine + H(+) [RHEA:70771]
  1-hexadecanoyl-2-(4Z,7Z,10Z,13Z,16Z,19Z-docosahexaenoyl)-sn-glycero-3-phosphoethanolamine + S-adenosyl-L-methionine = 1-hexadecanoyl-2-(4Z,7Z,10Z,13Z,16Z,19Z-docosahexaenoyl)-sn-glycero-3-phospho-N-methylethanolamine + S-adenosyl-L-homocysteine + H(+) [RHEA:70763]

Pathway: phosphatidylcholine biosynthesis (phospholipid metabolism) in Rhabdornis inornatus.
